DNA replication in Paenibacillus terrae

Class: Genetic information processing. Proteins placed by automatic annotation (unreviewed entries).

Member: ribonucleoside-diphosphate reductase (EC 1.17.4.1). Genes: QD47_15365 (A0A0D7WZY5), QD47_11705 (A0A0D7X2N9), QD47_11700 (A0A0D7X3F1), QD47_15370 (A0A0D7X409)
  a 2'-deoxyribonucleoside 5'-diphosphate + [thioredoxin]-disulfide + H2O = a ribonucleoside 5'-diphosphate + [thioredoxin]-dithiol [RHEA:23252]
